Protoporphyrin-IX biosynthesis in Geodermatophilus dictyosporus

Class: Porphyrin-containing compound metabolism. Proteins placed by automatic annotation (unreviewed entries).

Sub-pathway: 5-aminolevulinate from L-glutamyl-tRNA(Glu)
Step 1 of 2: glutamyl-tRNA reductase (EC 1.2.1.70). Genes: hemA (SAMN05660464_1884, A0A1I5LRZ9)
  (S)-4-amino-5-oxopentanoate + tRNA(Glu) + NADP(+) = L-glutamyl-tRNA(Glu) + NADPH + H(+) [RHEA:12344]
Step 2 of 2: glutamate-1-semialdehyde 2,1-aminomutase (EC 5.4.3.8). Genes: hemL (SAMN05660464_1879, A0A1I5LRT0)
  (S)-4-amino-5-oxopentanoate = 5-aminolevulinate [RHEA:14265]

Sub-pathway: coproporphyrinogen-III from 5-aminolevulinate
Step 1 of 4: porphobilinogen synthase (EC 4.2.1.24). Genes: SAMN05660464_1881 (A0A1I5LT72)
  2 5-aminolevulinate = porphobilinogen + 2 H2O + H(+) [RHEA:24064]
Step 4 of 4: uroporphyrinogen decarboxylase (EC 4.1.1.37). Genes: hemE (SAMN05660464_3342, A0A1I5QX53)
  uroporphyrinogen III + 4 H(+) = coproporphyrinogen III + 4 CO2 [RHEA:19865]
